EMBL GEMs Kitasatospora cheerisanensis KCTC 2395: Membrane Lipid Metabolism
Organism: Kitasatospora cheerisanensis KCTC 2395
51 reactions and 36 genes.
The model file names no subsystems; reactions are grouped by the subsystem or pathway that their identifiers have in BiGG, VMH, KEGG or MetaCyc, so a group may be only a fragment of its pathway.

1. Acyl-CoA dehydrogenase (butanoyl-CoA) (ACOAD1f), EC 1.3.99.3
   Butanoyl-CoA + FAD <=> Crotonoyl-CoA + FADH2  (cytosol)
   Genes: WP_035864620.1 or WP_035868495.1 or WP_035869603.1 or WP_035872063.1

2. 3-hydroxyacyl-CoA dehydratase (3-hydroxybutanoyl-CoA) (ECOAH1), EC 4.2.1.55
   (S)-3-Hydroxybutanoyl-CoA <=> Crotonoyl-CoA + H2O  (cytosol)
   Genes: WP_035865183.1 or WP_035865660.1 or WP_035866965.1 or WP_035868001.1 or WP_035868265.1 or WP_051652638.1 or WP_051653485.1 or WP_051653617.1

3. Acyl-CoA dehydrogenase (hexanoyl-CoA) (ACOAD2f), EC 1.3.99.3
   FAD + Hexanoyl-CoA (n-C6:0CoA) <=> FADH2 + Trans-Hex-2-enoyl-CoA  (cytosol)
   Genes: WP_035864620.1 or WP_035868495.1 or WP_035869603.1 or WP_035872063.1

4. 3-hydroxyacyl-CoA dehydratase (3-hydroxyhexanoyl-CoA) (ECOAH2), EC 4.2.1.74
   (S)-3-Hydroxyhexanoyl-CoA <=> H2O + Trans-Hex-2-enoyl-CoA  (cytosol)
   Genes: WP_035865183.1 or WP_035865660.1 or WP_035866965.1 or WP_035868001.1 or WP_035868265.1 or WP_051652638.1 or WP_051653485.1 or WP_051653617.1

5. Acyl-CoA dehydrogenase (octanoyl-CoA) (ACOAD3f), EC 1.3.99.3
   FAD + Octanoyl-CoA (n-C8:0CoA) <=> FADH2 + Trans-Oct-2-enoyl-CoA  (cytosol)
   Genes: WP_035864620.1 or WP_035868495.1 or WP_035869603.1 or WP_035872063.1

6. 3-hydroxyacyl-CoA dehydratase (3-hydroxyoctanoyl-CoA) (ECOAH3), EC 4.2.1.74
   (S)-3-Hydroxyoctanoyl-CoA <=> H2O + Trans-Oct-2-enoyl-CoA  (cytosol)
   Genes: WP_035865183.1 or WP_035865660.1 or WP_035866965.1 or WP_035868001.1 or WP_035868265.1 or WP_051652638.1 or WP_051653485.1 or WP_051653617.1

7. Acyl-CoA dehydrogenase (dodecanoyl-CoA) (ACOAD5f), EC 1.3.99.3
   Dodecanoyl-CoA (n-C12:0CoA) + FAD => Trans-Dodec-2-enoyl-CoA + FADH2  (cytosol)
   Genes: WP_035864620.1 or WP_035868495.1 or WP_035869603.1 or WP_035872063.1

8. 3-hydroxyacyl-CoA dehydratase (3-hydroxydodecanoyl-CoA) (ECOAH5), EC 4.2.1.74
   (S)-3-Hydroxydodecanoyl-CoA <=> Trans-Dodec-2-enoyl-CoA + H2O  (cytosol)
   Genes: WP_035865183.1 or WP_035865660.1 or WP_035866965.1 or WP_035868001.1 or WP_035868265.1 or WP_051652638.1 or WP_051653485.1 or WP_051653617.1

9. Acyl-CoA dehydrogenase (tetradecanoyl-CoA) (ACOAD6f), EC 1.3.99.3
   FAD + Tetradecanoyl-CoA (n-C14:0CoA) <=> FADH2 + Trans-Tetradec-2-enoyl-CoA  (cytosol)
   Genes: WP_035864620.1 or WP_035868495.1 or WP_035869603.1 or WP_035872063.1

10. 3-cis-2-trans-enoyl-CoA isomerase (CTECOAI6), EC 5.3.3.8
   Tetradecenoyl-CoA (n-C14:1CoA) <=> Trans-Tetradec-2-enoyl-CoA  (cytosol)
   Genes: WP_035865183.1 or WP_035865660.1 or WP_035868265.1 or WP_051652638.1 or WP_051653485.1 or WP_051653617.1

11. 3-hydroxyacyl-CoA dehydratase (3-hydroxytetradecanoyl-CoA) (ECOAH6), EC 4.2.1.74
   (S)-3-Hydroxytetradecanoyl-CoA <=> H2O + Trans-Tetradec-2-enoyl-CoA  (cytosol)
   Genes: WP_035865183.1 or WP_035865660.1 or WP_035866965.1 or WP_035868001.1 or WP_035868265.1 or WP_051652638.1 or WP_051653485.1 or WP_051653617.1

12. Acyl-CoA dehydrogenase (octadecanoyl-CoA) (ACOAD8f)
   FAD + Stearoyl-CoA (n-C18:0CoA) <=> FADH2 + Trans-Octadec-2-enoyl-CoA  (cytosol)
   Genes: WP_035864620.1 or WP_035868495.1 or WP_035869603.1 or WP_035872063.1

13. 3-cis-2-trans-enoyl-CoA isomerase (CTECOAI8), EC 5.3.3.8
   Octadecenoyl-CoA (n-C18:1CoA) <=> Trans-Octadec-2-enoyl-CoA  (cytosol)
   Genes: WP_035865183.1 or WP_035865660.1 or WP_035868265.1 or WP_051652638.1 or WP_051653485.1 or WP_051653617.1

14. 3-hydroxyacyl-CoA dehydratase (3-hydroxyoctadecanoyl-CoA) (ECOAH8), EC 4.2.1.134
   (S)-3-Hydroxyoctadecanoyl-CoA <=> H2O + Trans-Octadec-2-enoyl-CoA  (cytosol)
   Genes: WP_035865183.1 or WP_035865660.1 or WP_035866965.1 or WP_035868265.1 or WP_051652638.1 or WP_051653485.1 or WP_051653617.1

15. 3-cis-2-trans-enoyl-CoA isomerase (CTECOAI7), EC 5.3.3.8
   Hexadecenoyl-CoA (n-C16:1CoA) <=> Trans-Hexadec-2-enoyl-CoA  (cytosol)
   Genes: WP_035865183.1 or WP_035865660.1 or WP_035868265.1 or WP_051652638.1 or WP_051653485.1 or WP_051653617.1

16. Acyl-CoA dehydrogenase (hexadecanoyl-CoA) (ACOAD7f), EC 1.3.99.3
   FAD + Palmitoyl-CoA (n-C16:0CoA) <=> FADH2 + Trans-Hexadec-2-enoyl-CoA  (cytosol)
   Genes: WP_035864620.1 or WP_035868495.1 or WP_035869603.1 or WP_035872063.1

17. 3-hydroxyacyl-CoA dehydratase (3-hydroxyhexadecanoyl-CoA) (ECOAH7), EC 4.2.1.74
   (S)-3-Hydroxyhexadecanoyl-CoA <=> H2O + Trans-Hexadec-2-enoyl-CoA  (cytosol)
   Genes: WP_035865183.1 or WP_035865660.1 or WP_035866965.1 or WP_035868001.1 or WP_035868265.1 or WP_051652638.1 or WP_051653485.1 or WP_051653617.1

18. Acetyl-CoA C-acetyltransferase (ACACT1r), EC 2.3.1.9
   2 Acetyl-CoA <=> Acetoacetyl-CoA + CoA  (cytosol)
   Genes: WP_035861071.1 or WP_035865431.1 or WP_035866967.1 or WP_035868492.1 or WP_084223894.1

19. 3-hydroxyacyl-CoA dehydrogenase (acetoacetyl-CoA) (HACD1), EC 1.1.1.35
   Acetoacetyl-CoA + H+ + NADH <=> (S)-3-Hydroxybutanoyl-CoA + NAD+  (cytosol)
   Genes: WP_035858388.1 or WP_035858458.1 or WP_035866965.1 or WP_035868265.1

20. 3-hydroxyacyl-CoA dehydrogenase (acetoacetyl-CoA) (HACD1i), EC 1.1.1.35
   (S)-3-Hydroxybutanoyl-CoA + NAD+ => Acetoacetyl-CoA + H+ + NADH  (cytosol)
   Genes: WP_035866965.1 or WP_035868265.1 or WP_035868686.1

21. 3-ketoacyl-CoA thiolase (KAT1), EC 2.3.1.9
   Acetoacetyl-CoA + CoA => 2 Acetyl-CoA  (cytosol)
   Genes: WP_035866967.1

22. Acetyl-CoA C-acyltransferase (butanoyl-CoA) (r) (ACACT2r), EC 2.3.1.9
   Acetyl-CoA + Butanoyl-CoA <=> 3-Oxohexanoyl-CoA + CoA  (cytosol)
   Genes: WP_035861071.1 or WP_035866967.1

23. 3-hydroxyacyl-CoA dehydrogenase (3-oxohexanoyl-CoA) (HACD2), EC 1.1.1.35
   3-Oxohexanoyl-CoA + H+ + NADH <=> (S)-3-Hydroxyhexanoyl-CoA + NAD+  (cytosol)
   Genes: WP_035858388.1 or WP_035858458.1 or WP_035866965.1 or WP_035868265.1

24. 3-hydroxyacyl-CoA dehydrogenase (3-oxohexanoyl-CoA) (HACD2i), EC 1.1.1.35
   (S)-3-Hydroxyhexanoyl-CoA + NAD+ => 3-Oxohexanoyl-CoA + H+ + NADH  (cytosol)
   Genes: WP_035866965.1 or WP_035868265.1 or WP_035868686.1

25. Acetyl-CoA C-acyltransferase (hexanoyl-CoA) (r) (ACACT3r), EC 2.3.1.9
   Acetyl-CoA + Hexanoyl-CoA (n-C6:0CoA) <=> 3-Oxooctanoyl-CoA + CoA  (cytosol)
   Genes: WP_035861071.1 or WP_035866967.1

26. 3-hydroxyacyl-CoA dehydrogenase (3-oxooctanoyl-CoA) (HACD3), EC 1.1.1.35
   3-Oxooctanoyl-CoA + H+ + NADH <=> (S)-3-Hydroxyoctanoyl-CoA + NAD+  (cytosol)
   Genes: WP_035858388.1 or WP_035858458.1 or WP_035866965.1 or WP_035868265.1

27. 3-hydroxyacyl-CoA dehydrogenase (3-oxooctanoyl-CoA) (HACD3i), EC 1.1.1.35
   (S)-3-Hydroxyoctanoyl-CoA + NAD+ => 3-Oxooctanoyl-CoA + H+ + NADH  (cytosol)
   Genes: WP_035866965.1 or WP_035868265.1 or WP_035868686.1

28. Acetyl-CoA C-acyltransferase (octanoyl-CoA) (r) (ACACT4r), EC 2.3.1.9
   Acetyl-CoA + Octanoyl-CoA (n-C8:0CoA) <=> 3-Oxodecanoyl-CoA + CoA  (cytosol)
   Genes: WP_035861071.1 or WP_035866967.1

29. 3-hydroxyacyl-CoA dehydrogenase (3-oxodecanoyl-CoA) (HACD4), EC 1.1.1.35
   3-Oxodecanoyl-CoA + H+ + NADH <=> (S)-3-Hydroxydecanoyl-CoA + NAD+  (cytosol)
   Genes: WP_035858388.1 or WP_035858458.1 or WP_035866965.1 or WP_035868265.1

30. 3-hydroxyacyl-CoA dehydratase (3-hydroxydecanoyl-CoA) (ECOAH4), EC 4.2.1.74
   (S)-3-Hydroxydecanoyl-CoA <=> Trans-Dec-2-enoyl-CoA + H2O  (cytosol)
   Genes: WP_035865183.1 or WP_035865660.1 or WP_035866965.1 or WP_035868001.1 or WP_035868265.1 or WP_051652638.1 or WP_051653485.1 or WP_051653617.1

31. Acyl-CoA dehydrogenase (decanoyl-CoA) (ACOAD4f), EC 1.3.99.3
   Decanoyl-CoA (n-C10:0CoA) + FAD <=> Trans-Dec-2-enoyl-CoA + FADH2  (cytosol)
   Genes: WP_035864620.1 or WP_035868495.1 or WP_035869603.1 or WP_035872063.1

32. 3-hydroxyacyl-CoA dehydrogenase (3-oxodecanoyl-CoA) (HACD4i), EC 1.1.1.35
   (S)-3-Hydroxydecanoyl-CoA + NAD+ => 3-Oxodecanoyl-CoA + H+ + NADH  (cytosol)
   Genes: WP_035866965.1 or WP_035868265.1 or WP_035868686.1

33. Acetyl-CoA C-acyltransferase (dodecanoyl-CoA) (r) (ACACT6r), EC 2.3.1.9
   Acetyl-CoA + Dodecanoyl-CoA (n-C12:0CoA) <=> 3-Oxotetradecanoyl-CoA + CoA  (cytosol)
   Genes: WP_035861071.1 or WP_035866967.1

34. 3-hydroxyacyl-CoA dehydrogenase (3-oxotetradecanoyl-CoA) (HACD6), EC 1.1.1.35
   3-Oxotetradecanoyl-CoA + H+ + NADH <=> (S)-3-Hydroxytetradecanoyl-CoA + NAD+  (cytosol)
   Genes: WP_035858388.1 or WP_035858458.1 or WP_035866965.1 or WP_035868265.1

35. 3-hydroxyacyl-CoA dehydrogenase (3-oxotetradecanoyl-CoA) (HACD6i), EC 1.1.1.35
   (S)-3-Hydroxytetradecanoyl-CoA + NAD+ => 3-Oxotetradecanoyl-CoA + H+ + NADH  (cytosol)
   Genes: WP_035866965.1 or WP_035868265.1 or WP_035868686.1

36. Acetyl-CoA C-acyltransferase (tetradecanoyl-CoA) (r) (ACACT7r), EC 2.3.1.9
   Acetyl-CoA + Tetradecanoyl-CoA (n-C14:0CoA) <=> 3-Oxohexadecanoyl-CoA + CoA  (cytosol)
   Genes: WP_035861071.1 or WP_035866967.1

37. 3-hydroxyacyl-CoA dehydrogenase (3-oxohexadecanoyl-CoA) (HACD7), EC 1.1.1.35
   3-Oxohexadecanoyl-CoA + H+ + NADH <=> (S)-3-Hydroxyhexadecanoyl-CoA + NAD+  (cytosol)
   Genes: WP_035858388.1 or WP_035858458.1 or WP_035866965.1 or WP_035868265.1

38. 3-hydroxyacyl-CoA dehydrogenase (3-oxohexadecanoyl-CoA) (HACD7i), EC 1.1.1.35
   (S)-3-Hydroxyhexadecanoyl-CoA + NAD+ => 3-Oxohexadecanoyl-CoA + H+ + NADH  (cytosol)
   Genes: WP_035866965.1 or WP_035868265.1 or WP_035868686.1

39. Acetyl-CoA acyltransferase (hexadecanoyl-CoA), (r) (ACACT8r)
   3-Oxooctadecanoyl-CoA + CoA <=> Acetyl-CoA + Palmitoyl-CoA (n-C16:0CoA)  (cytosol)
   Genes: WP_035861071.1 or WP_035866967.1

40. Acetyl-CoA carboxylase (ACCOAC), EC 6.4.1.2
   Acetyl-CoA + ATP + Bicarbonate => ADP + H+ + Malonyl-CoA + Phosphate  (cytosol)
   Genes: WP_035863290.1 and WP_035868616.1

41. Malonyl-CoA-ACP transacylase (MCOATA), EC 2.3.1.86
   Acyl carrier protein + Malonyl-CoA <=> CoA + Malonyl-[acyl-carrier protein]  (cytosol)
   Genes: WP_035862357.1

42. Beta-ketoacyl-ACP synthase (KAS14), EC 2.3.1.86
   Acetyl-ACP + H+ + Malonyl-[acyl-carrier protein] => Acyl carrier protein + Acetoacetyl-ACP + CO2  (cytosol)
   Genes: WP_035862361.1 or WP_035863633.1 or WP_035864511.1 or WP_035867401.1 or WP_035868268.1 or WP_084224027.1 or WP_084224028.1 or (WP_035862361.1 and WP_035868268.1)

43. Acetyl-CoA ACP transacylase (ACOATA), EC 2.3.1.86
   Acyl carrier protein + Acetyl-CoA <=> Acetyl-ACP + CoA  (cytosol)
   Genes: WP_035860971.1 or WP_035862361.1 or WP_035863633.1 or WP_035864511.1 or WP_035868268.1 or WP_084224028.1 or (WP_035860971.1 and WP_035864774.1)

44. Beta-ketoacyl-ACP synthase (2) (KAS15), EC 2.3.1.180
   Acetyl-CoA + H+ + Malonyl-[acyl-carrier protein] => Acetoacetyl-ACP + CO2 + CoA  (cytosol)
   Genes: WP_035860971.1 or WP_035862361.1 or WP_035863633.1 or WP_035864511.1 or WP_084224028.1 or (WP_035862361.1 and WP_035868268.1)

45. 3-hydroxy-myristoyl-ACP synthesis (KAS16)
   Dodecanoyl-ACP (n-C12:0ACP) + 2 H+ + Malonyl-[acyl-carrier protein] + NADPH => (R)-3-Hydroxytetradecanoyl-[acyl-carrier protein] + Acyl carrier protein + CO2 + NADP+  (cytosol)
   Genes: (WP_035862361.1 and WP_035868489.1) or (WP_035858294.1 and WP_035862361.1 and WP_035868268.1) or (WP_035861011.1 and WP_035862361.1 and WP_035868268.1) or (WP_035862361.1 and WP_035864771.1 and WP_035868268.1)

46. Malonyl-ACP decarboxylase (MACPD), EC 4.1.1.87
   H+ + Malonyl-[acyl-carrier protein] => Acetyl-ACP + CO2  (cytosol)
   Genes: WP_035862361.1 or WP_035863633.1 or WP_035864511.1 or WP_084224028.1

47. Acetyl-CoA C-acyltransferase (decanoyl-CoA) (r) (ACACT5r), EC 2.3.1.9
   3-Oxododecanoyl-CoA + CoA => Acetyl-CoA + Decanoyl-CoA (n-C10:0CoA)  (cytosol)
   Genes: WP_035861071.1 or WP_035866967.1

48. 3-hydroxyacyl-CoA dehydrogenase (3-oxododecanoyl-CoA) (HACD5), EC 1.1.1.35
   3-Oxododecanoyl-CoA + H+ + NADH <=> (S)-3-Hydroxydodecanoyl-CoA + NAD+  (cytosol)
   Genes: WP_035858388.1 or WP_035858458.1 or WP_035866965.1 or WP_035868265.1

49. 3-hydroxyacyl-CoA dehydrogenase (3-oxododecanoyl-CoA) (HACD5i), EC 1.1.1.35
   (S)-3-Hydroxydodecanoyl-CoA + NAD+ => 3-Oxododecanoyl-CoA + H+ + NADH  (cytosol)
   Genes: WP_035866965.1 or WP_035868265.1 or WP_035868686.1

50. 3-hydroxyacyl-CoA dehydrogenase (3-oxooctadecanoyl-CoA), peroxisomal (HACD8), EC 1.1.1.35
   3-Oxooctadecanoyl-CoA + H+ + NADH <=> (S)-3-Hydroxyoctadecanoyl-CoA + NAD+  (cytosol)
   Genes: WP_035858388.1 or WP_035858458.1 or WP_035866965.1 or WP_035868265.1

51. 3-hydroxyacyl-CoA dehydrogenase (3-oxooctadecanoyl-CoA) (HACD8i), EC 1.1.1.35
   (S)-3-Hydroxyoctadecanoyl-CoA + NAD+ => 3-Oxooctadecanoyl-CoA + H+ + NADH  (cytosol)
   Genes: WP_035866965.1 or WP_035868265.1